spermine and spermidine degradation III

Organism: Panicum virgatum
Source: SwitchgrassCyc enzyme list, placed on PMN pathways by enzyme name (computationally predicted pathway/genome database)

Steps:
1. spermine + dioxygen + H2O => spermidine + 3-aminopropanal + hydrogen peroxide (EC 1.5.3.17, 1.5.3.16; RXN-9015)
   enzyme: spermine oxidase, encoded by Pavir.7KG383000, Pavir.8KG320800, Pavir.7KG288000, Pavir.7KG287000, Pavir.7KG383100, Pavir.6NG052600, Pavir.1NG494600, Pavir.3NG180045, Pavir.5NG439300, Pavir.9KG307200, Pavir.9KG642000, Pavir.6KG037600, Pavir.3KG400401, Pavir.1KG264799, Pavir.7NG434500, Pavir.7NG282800, Pavir.7NG361100, Pavir.7NG434400, Pavir.5KG478600, Pavir.8NG299401, Pavir.9NG493200, Pavir.4NG216900
2. spermidine + dioxygen + H2O => putrescine + 3-aminopropanal + hydrogen peroxide (EC 1.5.3.17; RXN-12089)
   enzyme: spermidine oxidase, encoded by Pavir.7KG383000, Pavir.8KG320800, Pavir.7KG288000, Pavir.7KG287000, Pavir.7KG383100, Pavir.6NG052600, Pavir.1NG494600, Pavir.3NG180045, Pavir.5NG439300, Pavir.9KG307200, Pavir.9KG642000, Pavir.6KG037600, Pavir.3KG400401, Pavir.1KG264799, Pavir.7NG434500, Pavir.7NG282800, Pavir.7NG361100, Pavir.7NG434400, Pavir.5KG478600, Pavir.8NG299401, Pavir.9NG493200, Pavir.4NG216900

Genes (22): Pavir.7KG383000, Pavir.8KG320800, Pavir.7KG288000, Pavir.7KG287000, Pavir.7KG383100, Pavir.6NG052600, Pavir.1NG494600, Pavir.3NG180045, Pavir.5NG439300, Pavir.9KG307200, Pavir.9KG642000, Pavir.6KG037600, Pavir.3KG400401, Pavir.1KG264799, Pavir.7NG434500, Pavir.7NG282800, Pavir.7NG361100, Pavir.7NG434400, Pavir.5KG478600, Pavir.8NG299401, Pavir.9NG493200, Pavir.4NG216900

Identifier: PWY-6441
Synonyms: polyamine degradation III
Pathway class: Spermine and Spermidine Degradation
Evidence in the reference record: computational

Summary (from the reference record of this pathway):
General Background Polyamines are widespread in both prokaryotes and eukaryotes, with spermine, spermidine, and putrescine being the most abundant ones. Polyamines play important roles in cell growth and differentiation, in responses to abiotic stress such as potassium deficiency, osmotic shock, drought and salt stress, and in plant-pathogen interactions. In plants, polyamines can be degraded via two routes, the so-called terminal catabolic pathway and the back-conversion pathway. In both cases, H2O2 was produced as a by-product. In the terminal catabolic pathway, plant apoplastic polyamine oxidases (PAOs) oxidize spermine and spermidine to 1,3-diaminopropane, H2O2 and the corresponding aminoaldehydes. These compounds cannot be converted directly to other polyamines. Therefore, this route is referred to as the terminal catabolic pathway [PMID 16406305]. In the back-conversion pathway, polyamines are interconverted. The peroxisome-localized PAOs oxidize spermine to spermidine, and consequently oxidize spermidine to putrescine [PMID 18583528]. Putrescine can be further degraded by putrescine oxidase (see putrescine degradation IV). About This Pathway In the back-conversion pathway, unlike in mammals where acetyl-derivatives of spermine and spemidine are the best substrates of PAOs, the plant PAOs characterized so far act much better on spermine and/or spermidine than their acetyl-derivatives [PMID 18583528, 18703589, 16778015].
